Organism: Sphingobium cloacae. Proteins placed by automatic annotation (unreviewed entries).

Sub-pathway: L-ectoine from L-aspartate 4-semialdehyde
Step 1 of 3: diaminobutyrate--2-oxoglutarate transaminase (EC 2.6.1.76). Genes: SCLO_1025160 (A0A1E1F4W3)
  L-2,4-diaminobutanoate + 2-oxoglutarate = L-aspartate 4-semialdehyde + L-glutamate [RHEA:11160]
Step 2 of 3: diaminobutyrate acetyltransferase (EC 2.3.1.178). Genes: ectA (SCLO_1025150, A0A1E1F4V2)
  L-2,4-diaminobutanoate + acetyl-CoA = (2S)-4-acetamido-2-aminobutanoate + CoA + H(+) [RHEA:16901]
Step 3 of 3: ectoine synthase (EC 4.2.1.108). Genes: ectC (SCLO_1025170, A0A1E1F4X9)
  (2S)-4-acetamido-2-aminobutanoate = L-ectoine + H2O [RHEA:17281]

Pathway: ectoine biosynthesis (amine and polyamine biosynthesis) in Sphingobium cloacae.
